Pyridoxal 5'-phosphate salvage in Rhabdornis inornatus

Class: Cofactor metabolism. Proteins placed by automatic annotation (unreviewed entries).

Sub-pathway: pyridoxal 5'-phosphate from pyridoxal
Step 1 of 1: pyridoxal kinase (EC 2.7.1.35). Genes: Pdxk (RHAINO_R05612, A0A7K9KWI7)
  pyridoxal + ATP = pyridoxal 5'-phosphate + ADP + H(+) [RHEA:10224]
  pyridoxine + ATP = pyridoxine 5'-phosphate + ADP + H(+) [RHEA:25108]
  pyridoxamine + ATP = pyridoxamine 5'-phosphate + ADP + H(+) [RHEA:25104]

Not placed at a step:
Other members. Genes: Pnpo (RHAINO_R07188, A0A7K9L067)
